Organism: Mycobacterium shimoidei. Proteins placed by automatic annotation (unreviewed entries).

Member: tRNA (guanine(46)-N(7))-methyltransferase (EC 2.1.1.33). Genes: trmB (MSP7336_00860, A0A375YUR3)
  guanosine(46) in tRNA + S-adenosyl-L-methionine = N(7)-methylguanosine(46) in tRNA + S-adenosyl-L-homocysteine [RHEA:42708]

Pathway: N(7)-methylguanine-tRNA biosynthesis (trna modification) in Mycobacterium shimoidei.
